16bestgem Undaria pinnatifida: tetrapyrrole biosynthesis I (from glutamate)
Organism: Undaria pinnatifida
6 reactions and 23 genes.

1. Glutamate--tRNA ligase
   a tRNAglu + L-glutamate + ATP → an L-glutamyl-[tRNAGlu] + diphosphate + AMP  (cytosol)
   Genes: (UNPIN0003CG0590) or (UNPIN0260CG0050) or (UNPIN0896CG0030) or (UNPIN0080CG0150) or (UNPIN0225CG0040) or (UNPIN0255CG0090) or (UNPIN0615CG0050) or (UNPIN0644CG0110) or (UNPIN1930CG0020 and UNPIN0889CG0070 and UNPIN2479CG0010 and UNPIN0889CG0080 and UNPIN0700CG0100)

2. GLUTRNAREDUCT-RXN
   H+ + an L-glutamyl-[tRNAGlu] + NADPH → (S)-4-amino-5-oxopentanoate + NADP+ + a tRNAglu  (cytosol)
   Genes: UNPIN0752CG0110

3. (S)-4-Amino-5-oxopentanoate 4,5-aminomutase
   (S)-4-amino-5-oxopentanoate → 5-aminolevulinate  (cytosol)
   Genes: UNPIN0024CG0460

4. 5-Aminolevulinate hydro-lyase(adding 5-aminolevulinate and
   2 5-aminolevulinate → H+ + 2 H2O + porphobilinogen  (cytosol)
   Genes: (UNPIN0417CG0040) or (UNPIN0178CG0010) or (UNPIN0178CG0010 and UNPIN2145CG0020 and UNPIN2902CG0010) or (UNPIN0347CG0110) or (UNPIN0253CG0260)

5. Porphobilinogen ammonia-lyase (polymerizing)
   4 porphobilinogen + H2O → preuroporphyrinogen + 4 ammonium  (cytosol)
   Genes: UNPIN0014CG0330

6. Hydroxymethylbilane hydro-lyase(cyclizing)
   preuroporphyrinogen → uroporphyrinogen-III + H2O  (cytosol)
   Genes: UNPIN0133CG0370